Cell wall organisation > cellulose > cellulose synthase complex (CSC) > secondary cell wall CSC
Durio zibethinus, MapMan bin assignment (PLAZA 5.0)

Identifier: 21.1.1.5
Parent bin: Cell wall organisation > cellulose > cellulose synthase complex (CSC)
Child terms with annotated genes: Cell wall organisation > cellulose > cellulose synthase complex (CSC) > secondary cell wall CSC > regulatory protein (TED) (7)

Cell wall organisation > cellulose > cellulose synthase complex (CSC) > secondary cell wall CSC > regulatory protein (TED) (7):
- Duzib041G0166
- Duzib093G0910
- Duzib093G1486
- Duzib093G2192
- Duzib116G0231
- Duzib147G0063
- Duzib264G1053
